Organism: Rattus norvegicus (translated from human by orthology)

Regulation collected from pathway and interaction resources:
1. A0A0G2JSI8 regulates transcription of [this gene product] [HTRIdb; PMID 20610535]
2. E2f4 regulates transcription of [this gene product] [HTRIdb; PMID 17531812]
3. Transcription factors without a cited paper, each regulates transcription of [this gene product]: Esr2 [TFe, DoRothEA confidence A]

Target: Colec12
Identifier: Q4V885
Protein name: Collectin-12